Carbohydrate-active enzymes of one genome, by CAZy family (locus or protein name [GenBank protein]).
Glycoside Hydrolases (GH) in 44 proteins; GlycosylTransferases (GT) in 39 proteins; Polysaccharide Lyases (PL) in 5 proteins; Carbohydrate Esterases (CE) in 3 proteins; Auxiliary Activitys (AA) in 2 proteins; Carbohydrate-Binding Modules (CBM) in 21 proteins

GH1
  ACQY1V_23735 [XTZ44414.1]
GH2
  ACQY1V_22925 [XTZ44263.1]
GH3
  ACQY1V_02800 (NagZ) [XTZ42718.1]
GH4
  ACQY1V_21800 [XTZ44050.1]
  ACQY1V_14260 [XTZ41806.1]
GH8
  ACQY1V_04290 (BcsZ) [XTZ42977.1]
GH9
  ACQY1V_13400 [XTZ41665.1]
GH13
  ACQY1V_16460 [XTZ42173.1]
  ACQY1V_20070 (AmyS) [XTZ45215.1]
  ACQY1V_03725 (TreC) [XTZ42889.1]
  ACQY1V_17090 [XTZ44652.1]
  ACQY1V_17190 [XTZ44670.1]
  ACQY1V_17320 [XTZ44694.1]
  ACQY1V_18540 [XTZ44928.1]
GH18+CBM5
  ACQY1V_24280 [XTZ44508.1]
GH19
  ACQY1V_23695 [XTZ44406.1]
  ACQY1V_07180 (fragment) [XTZ43524.1]
  ACQY1V_21885 [XTZ44067.1]
GH19+CBM5
  ACQY1V_03300 [XTZ42809.1]
GH20
  ACQY1V_13410 [XTZ41667.1]
  ACQY1V_04040 [XTZ42930.1]
GH23
  ACQY1V_02830 [XTZ42724.1]
  ACQY1V_14130 (MltC) [XTZ41800.1]
  ACQY1V_02855 [XTZ42729.1]
  ACQY1V_03500 (MltF) [XTZ42845.1]
  ACQY1V_23350 [XTZ44341.1]
GH23+CBM50+CBM50+CBM50
  ACQY1V_12535 [XTZ41500.1]
GH24
  ACQY1V_11545 [XTZ41312.1]
GH32
  ACQY1V_22675 [XTZ44217.1]
GH36
  ACQY1V_06005 [XTZ43300.1]
GH73
  ACQY1V_04170 (FlgJ) [XTZ43725.1]
GH77
  ACQY1V_17175 (MalQ) [XTZ44668.1]
GH94
  ACQY1V_13415 [XTZ41668.1]
GH102
  ACQY1V_12930 (MltA) [XTZ41578.1]
GH103
  ACQY1V_04635 [XTZ43046.1]
GHnc
  ACQY1V_08305 [XTZ43752.1]
  ACQY1V_04760 [XTZ43068.1]
  ACQY1V_13650 [XTZ41715.1]
GT1
  ACQY1V_01235 (PssE) (fragment) [XTZ42422.1]
  ACQY1V_01230 (PssD) (fragment) [XTZ42421.1]
  ACQY1V_01790 [XTZ42527.1]
GT2
  ACQY1V_04280 (BcsA) [XTZ42975.1]
  ACQY1V_01010 [XTZ42377.1]
  ACQY1V_01015 [XTZ42378.1]
  ACQY1V_04705 [XTZ43058.1]
  ACQY1V_01060 [XTZ42387.1]
  ACQY1V_01215 [XTZ42418.1]
  ACQY1V_01180 [XTZ42411.1]
  ACQY1V_07990 [XTZ43680.1]
  ACQY1V_10850 [XTZ41178.1]
GT4
  ACQY1V_01170 [XTZ42409.1]
  ACQY1V_07995 [XTZ43681.1]
  ACQY1V_18215 [XTZ44864.1]
  ACQY1V_08020 [XTZ43686.1]
  ACQY1V_18230 [XTZ44867.1]
  ACQY1V_08025 [XTZ43687.1]
  ACQY1V_01225 [XTZ42420.1]
  ACQY1V_01160 [XTZ42407.1]
  ACQY1V_08030 [XTZ43688.1]
GT5
  ACQY1V_05340 (GlgA) [XTZ43173.1]
GT9
  ACQY1V_01020 [XTZ42379.1]
  ACQY1V_01090 (WaaF) [XTZ42393.1]
GT19
  ACQY1V_12580 (LpxB) [XTZ41509.1]
GT25
  ACQY1V_01095 [XTZ42394.1]
GT28
  ACQY1V_02325 (MurG) [XTZ42627.1]
GT30
  ACQY1V_01085 (WaaA) [XTZ42392.1]
GT35
  ACQY1V_17170 [XTZ44667.1]
GT51
  ACQY1V_13465 (MrcB) [XTZ41678.1]
  ACQY1V_17185 (MtgA) [XTZ45345.1]
  ACQY1V_14920 [XTZ41921.1]
GT119
  ACQY1V_02320 (FtsW) [XTZ42626.1]
  ACQY1V_03775 (RodA) [XTZ42899.1]
  ACQY1V_24450 (RodA) [XTZ44542.1]
GT121
  ACQY1V_08010 [XTZ43684.1]
GT122
  ACQY1V_01165 [XTZ42408.1]
GTnc
  ACQY1V_01005 [XTZ42376.1]
  ACQY1V_08005 [XTZ43683.1]
PL7
  ACQY1V_19635 [XTZ45133.1]
PL7+PL7
  ACQY1V_19655 [XTZ45137.1]
PL17
  ACQY1V_19665 [XTZ45139.1]
  ACQY1V_19660 [XTZ45138.1]
CE4+CBM12+CBM12
  ACQY1V_14280 [XTZ41809.1]
CE9
  ACQY1V_04405 (NagA) [XTZ43000.1]
CE11
  ACQY1V_02350 (LpxC) [XTZ42632.1]
AA10+CBM5
  ACQY1V_24175 [XTZ44488.1]
AA10+CBM73
  ACQY1V_17285 (GbpA) [XTZ44687.1]
CBM5
  ACQY1V_09285 [XTZ40886.1]
CBM5+CBM73+GH18
  ACQY1V_12775 [XTZ41547.1]
CBM5+GH18+CBM5
  ACQY1V_20785 [XTZ43853.1]
CBM32+PL7
  ACQY1V_19650 [XTZ45136.1]
CBM34+GH13
  ACQY1V_11285 (MalZ) [XTZ41263.1]
CBM41+CBM48+GH13
  ACQY1V_17100 (PulA) [XTZ44654.1]
CBM48+GH13
  ACQY1V_17180 (GlgB) [XTZ44669.1]
  ACQY1V_17070 (GlgX) [XTZ44648.1]
CBM50
  ACQY1V_00200 [XTZ42228.1]
  ACQY1V_19330 [XTZ45076.1]
  ACQY1V_13770 [XTZ41731.1]
CBM50+CBM50+CBM50
  ACQY1V_15265 [XTZ41987.1]
CBM69
  ACQY1V_17085 [XTZ44651.1]

Together, these records describe Vibrio alginolyticus CG-1.